Organism: Podargus strigoides. Proteins placed by automatic annotation (unreviewed entries).

Member: 4-hydroxybenzoate polyprenyltransferase (EC 2.5.1.39). Genes: Ubiad1 (PODSTR_R03889, A0A7L4GU75)
  all-trans-decaprenyl diphosphate + 4-hydroxybenzoate = 4-hydroxy-3-(all-trans-decaprenyl)benzoate + diphosphate [RHEA:44564]
  menadiol + (2E,6E,10E)-geranylgeranyl diphosphate = menaquinol-4 + diphosphate [RHEA:74083]
Other members. Genes: Coq8a (PODSTR_R06808, A0A7L4GWR5), Coq9 (PODSTR_R10570, A0A7L4H4K4)

Pathway: ubiquinone biosynthesis (cofactor biosynthesis) in Podargus strigoides.
